Biotin biosynthesis in Ilyobacter polytropus DSM 2926

Genome GCF_000165505.1 (Fusobacteriota); 6 of 8 orthologous groups present.

- UbiE, Ubiquinone/menaquinone biosynthesis C-methylase UbiE/MenG (COG2226): ILYOP_RS01090 (WP_013386659.1, 237 aa), ILYOP_RS01820 (WP_013386803.1, 278 aa), ILYOP_RS03600 (WP_013387159.1, 199 aa), ILYOP_RS04695 (WP_013387375.1, 206 aa), ILYOP_RS05925 (WP_083789101.1, 263 aa), ILYOP_RS13130 (WP_013388987.1, 191 aa), ILYOP_RS13670 (WP_041921405.1, 233 aa)
- BioF, 7-keto-8-aminopelargonate synthetase (COG0156; EC 2.3.1.47): ILYOP_RS07370 (WP_013387912.1, 415 aa)
- BioA, Adenosylmethionine-8-amino-7-oxononanoate aminotransferase (COG0161; EC 2.6.1.62): ILYOP_RS08910 (WP_013388202.1, 421 aa)
- BioD, Dethiobiotin synthetase (COG0132; EC 6.3.3.3): ILYOP_RS15500 (WP_013387998.1, 410 aa)
- BioB, Biotin synthase (COG0502; EC 2.8.1.6): ILYOP_RS01240 (WP_013386688.1, 323 aa), ILYOP_RS08970 (WP_013388214.1, 362 aa), ILYOP_RS13885 (WP_013389131.1, 321 aa)
- BirA2, Biotin-protein ligase (COG0340; EC 6.3.4.15): ILYOP_RS01210 (WP_013386682.1, 240 aa)
Not found in this genome: CypX (COG2124), BioW (COG1424)
